S-adenosyl-L-methionine biosynthesis in Sipha flava

Class: Amino-acid biosynthesis. Proteins placed by automatic annotation (unreviewed entries).

Sub-pathway: S-adenosyl-L-methionine from L-methionine
Step 1 of 1: methionine adenosyltransferase (EC 2.5.1.6). Genes: LOC112683503 (A0A8B8FHG7), LOC112685559 (A0A8B8FS23)
  L-methionine + ATP + H2O = S-adenosyl-L-methionine + phosphate + diphosphate [RHEA:21080]

Not placed at a step:
Other members. Genes: LOC112687923 (A0A2S2PVC9)
